L-lysine biosynthesis via DAP pathway in Maribellus comscasis

Class: Amino-acid biosynthesis. Proteins placed by automatic annotation (unreviewed entries).

Sub-pathway: (S)-tetrahydrodipicolinate from L-aspartate
Step 1 of 4: aspartate kinase (EC 2.7.2.4). Genes: GM418_16810 (A0A6I6JYL2), GM418_14755 (A0A6I6K0F6)
  L-aspartate + ATP = 4-phospho-L-aspartate + ADP [RHEA:23776]
Step 1 of 4: aspartate kinase (EC 2.7.2.4); homoserine dehydrogenase (EC 1.1.1.3). Genes: thrA (GM418_22685, A0A6I6K8I2)
  L-aspartate + ATP = 4-phospho-L-aspartate + ADP [RHEA:23776]
  L-homoserine + NAD(+) = L-aspartate 4-semialdehyde + NADH + H(+) [RHEA:15757]
  L-homoserine + NADP(+) = L-aspartate 4-semialdehyde + NADPH + H(+) [RHEA:15761]
Step 2 of 4: aspartate-semialdehyde dehydrogenase (EC 1.2.1.11). Genes: asd (GM418_14455, A0A6I6JPD3)
  L-aspartate 4-semialdehyde + phosphate + NADP(+) = 4-phospho-L-aspartate + NADPH + H(+) [RHEA:24284]
Step 3 of 4: 4-hydroxy-tetrahydrodipicolinate synthase (EC 4.3.3.7). Genes: dapA (GM418_25205, A0A6I6JUN6)
  L-aspartate 4-semialdehyde + pyruvate = (2S,4S)-4-hydroxy-2,3,4,5-tetrahydrodipicolinate + H2O + H(+) [RHEA:34171]

Sub-pathway: LL-2,6-diaminopimelate from (S)-tetrahydrodipicolinate (aminotransferase route)
Step 1 of 1: LL-diaminopimelate aminotransferase (EC 2.6.1.83). Genes: dapL (GM418_09530, A0A6I6JRN4)
  (2S,6S)-2,6-diaminopimelate + 2-oxoglutarate = (S)-2,3,4,5-tetrahydrodipicolinate + L-glutamate + H2O + H(+) [RHEA:23988]

Sub-pathway: LL-2,6-diaminopimelate from (S)-tetrahydrodipicolinate (succinylase route)
Step 3 of 3: succinyl-diaminopimelate desuccinylase (EC 3.5.1.18). Genes: GM418_27090 (A0A6I6K3P3)
  N-succinyl-(2S,6S)-2,6-diaminopimelate + H2O = (2S,6S)-2,6-diaminopimelate + succinate [RHEA:22608]

Sub-pathway: DL-2,6-diaminopimelate from LL-2,6-diaminopimelate
Step 1 of 1: diaminopimelate epimerase (EC 5.1.1.7). Genes: dapF (GM418_09535, A0A6I6JS30)
  (2S,6S)-2,6-diaminopimelate = meso-2,6-diaminopimelate [RHEA:15393]

Sub-pathway: L-lysine from DL-2,6-diaminopimelate
Step 1 of 1: diaminopimelate decarboxylase (EC 4.1.1.20). Genes: lysA (GM418_09540, A0A6I6JN79)
  meso-2,6-diaminopimelate + H(+) = L-lysine + CO2 [RHEA:15101]
